Phosphatidylglycerol biosynthesis in Fusarium subglutinans

Class: Phospholipid metabolism. Proteins placed by automatic annotation (unreviewed entries).

Sub-pathway: phosphatidylglycerol from CDP-diacylglycerol
Step 1 of 2: CDP-diacylglycerol--glycerol-3-phosphate 1-phosphatidyltransferase (EC 2.7.8.5). Genes: FSUBG_6818 (A0A8H5PWN1)
  a CDP-1,2-diacyl-sn-glycerol + sn-glycerol 3-phosphate = a 1,2-diacyl-sn-glycero-3-phospho-(1'-sn-glycero-3'-phosphate) + CMP + H(+) [RHEA:12593]
